EMBL GEMs Amycolatopsis halophila YIM 93223: genome-scale metabolic model of Amycolatopsis halophila YIM 93223
Built automatically with CarveMe from the RefSeq genome (Machado et al. 2018, PMID 30192979).

The model has 1607 reactions, 1134 metabolites and 933 genes. Metabolites by compartment: cytosol 820, periplasm 161, extracellular space 153.
The model file names no subsystems; reactions are grouped by the subsystem or pathway that their identifiers have in BiGG, VMH, KEGG or MetaCyc, so a group may be only a fragment of its pathway.

Subsystems (reactions, genes):
- Exchange and demand reactions: 155, 0
- Cofactor and Prosthetic Group Biosynthesis: 128, 111
- Transport, Inner Membrane: 113, 62
- Cell Envelope Biosynthesis: 104, 40
- Nucleotide Salvage Pathway: 101, 68
- Alternate Carbon Metabolism: 82, 82
- Glycerophospholipid metabolism: 79, 19
- Transport: 66, 62
- Membrane Lipid Metabolism: 50, 33
- Transport, Outer Membrane Porin: 44, 0
- Arginine and proline metabolism: 34, 38
- Inorganic Ion Transport and Metabolism: 33, 21
- Transport, extracellular: 30, 23
- PHAs Metabolism: 24, 4
- Reactions with no subsystem: 24, 16
- Oxidative Phosphorylation: 23, 35
- Purine and Pyrimidine Biosynthesis: 22, 21
- Methionine Metabolism: 22, 17
- Tyrosine, Tryptophan, and Phenylalanine Metabolism: 21, 25
- Valine, leucine, and isoleucine metabolism: 20, 20
- Glycolysis / Gluconeogenesis: 18, 29
- Histidine metabolism: 17, 18
- Transport, Outer Membrane: 15, 1
- Carbohydrates and related molecules: 15, 8
- Murein Recycling: 14, 14
- Folate Metabolism: 14, 19
- Aromatic Compound degradation: 13, 9
- Citric Acid Cycle: 13, 19
- Threonine and Lysine Metabolism: 13, 19
- Cysteine Metabolism: 12, 23
- Fatty Acid Metabolism: 12, 7
- Membrane Metabolism: 11, 3
- Pentose phosphate pathway: 11, 13
- Pyruvate metabolism: 10, 12
- Murein Biosynthesis: 10, 5
- Nitrogen metabolism: 9, 7
- Glycine and Serine Metabolism: 9, 16
- Redox Metabolism: 8, 7
- Amino acids and related molecules: 8, 6
- Tyrosine metabolism: 7, 5
- Aromatic Compounds Degradation, B Ketoadipate pathway: 7, 9
- Vitamins and Cofactor Biosynthesis: 7, 6
- Anaplerotic Reactions: 7, 8
- Lysine metabolism: 6, 5
- Fatty acid activation: 6, 8
- 4 hydroxyphenylacetate catabolism: 5, 4
- Lipids: 5, 6
- Alanine and Aspartate Metabolism: 5, 11
- Sulfur metabolism: 5, 3
- Polyprenyl Metabolism: 5, 2
- TCA cycle: 4, 6
- Other Amino Acid Metabolism: 4, 5
- Valine, leucine and isoleucine degradation: 4, 3
- Phosphate and sulfur: 4, 1
- Glutamate metabolism: 4, 5
- Glyoxylate Metabolism: 4, 3
- Fatty Acid Degradation: 3, 9
- Propanoate metabolism: 3, 13
- Butanoate metabolism: 3, 3
- Nucleotide Metabolism: 3, 3
- Amino Acid Metabolism: 3, 5
- Glycerolipid metabolism: 3, 6
- Methylglyoxal Metabolism: 3, 7
- Starch and sucrose metabolism: 3, 3
- Putative Transporters: 3, 1
- Pyrimidine metabolism: 3, 2
- Membrane bioenergetics: 3, 4
- Galactose metabolism: 3, 1
- Glycine, serine, alanine, and threonine metabolism: 3, 3
- Purine synthesis: 2, 1
- Thiamine metabolism: 2, 2
- Purine metabolism: 2, 2
- ATP-driven transport: 2, 6
- Glycine, serine and threonine metabolism: 2, 4
- Alternate Carbon and Nitrogen source, Amines and Polyamines Metabolism: 2, 4
- Riboflavin metabolism: 2, 2
- Wood Ljungadhl Pathway: 2, 4
- Respiratory chain: 2, 3
- Glyoxylate and dicarboxylate metabolism: 2, 5
- Energy Metabolism: 2, 2
- Central Metabolism: 2, 3
- Channel-type facilitator: 2, 7
- Fructose and mannose metabolism: 2, 3
- Biomass and maintenance functions: 2, 4
- Gluconeogenesis: 2, 4
- Cofactor Metabolism: 2, 2
- Benzoate degradation: 1, 2
- Urea cycle and metabolism of amino groups: 1, 1
- Aminosugars metabolism: 1, 1
- Carbohydrate Metabolism: 1, 0
- Nucleotides and nucleic acids: 1, 0
- Transport of unknown mechanism: 1, 0
- Coenzymes and prosthetic groups: 1, 1
- IMP Biosynthesis: 1, 3
- Ubiquinone Biosynthesis: 1, 1
- Cellulose Metabolism: 1, 0
- Transport, ABC system: 1, 3
- Folate biosynthesis: 1, 0
- UTP/CTP de novo Synthesis: 1, 1
- Phenylacetyl-CoA pathway: 1, 3
- One carbon pool by folate: 1, 2
- Calvin cycle/Pentose phosphate pathway: 1, 0
- Terpenoid backbone biosynthesis: 1, 1
- Photosynthesis: 1, 1
- Inositol phosphate metabolism: 1, 2
- 1 2 Propanediol Catabolism: 1, 1
- Inositol Metabolism: 1, 1
- NAD Metabolism: 1, 1
- Nicotinate and nicotinamide metabolism: 1, 1
- Other: 1, 0
- Glutathione metabolism: 1, 2
- Phenylalanine metabolism: 1, 5
- Respiration: 1, 1
- CoA Biosynthesis: 1, 1
- Vitamin B6 metabolism: 1, 2
- Pyridoxine Metabolism: 1, 1
- Raffinose Metabolism: 1, 0
- Nucleotides: 1, 3
- Secondary transporters: 1, 0
- Oxidoreduction of electron transfer metabolites: 1, 1
- Lipopolysaccharide biosynthesis: 1, 0
- Cofactor and Prosthetic Group Metabolism: 1, 4
- Tryptophan metabolism: 1, 3
- Aromatic Compounds Degradation, Toluene Pathway: 1, 2

Biomass reaction Biomass reaction: 0.000215957 10-Formyltetrahydrofolate + 0.497466 L-Alanine + 0.000215957 S-Adenosyl-L-methionine + 0.286451 L-Arginine + 0.233442 L-Asparagine + 0.233442 L-Aspartate + 52.4155 ATP + 0.00504062 Calcium + 0.00504062 Chloride + 0.000557809 Coenzyme A + 9.68419e-05 Co2+ + 0.129292 CTP + 0.000686609 Cu2+ + 0.0886878 L-Cysteine + 0.0253397 DATP + 0.0261638 DCTP + 0.0261638 DGTP + 0.0253397 DTTP + 0.000215957 Flavin adenine dinucleotide oxidized + 0.00650293 Fe2+ + 0.00756142 Fe3+ + 0.254849 L-Glutamine + 0.254849 L-Glutamate + 0.59329 Glycine + 0.208303 GTP + 47.0666 H2O + 0.0917461 L-Histidine + 0.281354 L-Isoleucine + 0.189029 Potassium + 0.436303 L-Leucine + 0.332324 L-Lysine + 0.148832 L-Methionine + 0.00840103 Magnesium + 0.000215957 5,10-Methylenetetrahydrofolate + 0.000669178 Mn2+ + 9.68419e-05 Menaquinol 8 + 0.00177318 Nicotinamide adenine dinucleotide + 0.000432883 Nicotinamide adenine dinucleotide phosphate + 0.179414 L-Phenylalanine + 0.214074 L-Proline + 0.000215957 Pyridoxal 5'-phosphate + 0.000215957 Riboflavin + 0.208977 L-Serine + 0.004201 Sulfate + 0.000215957 5,6,7,8-Tetrahydrofolate + 0.000215957 Thiamine diphosphate + 0.245675 L-Threonine + 0.0550478 L-Tryptophan + 0.133541 L-Tyrosine + 0.0968419 Undecaprenyl-diphospho-N-acetylmuramoyl-(N-acetylglucosamine)-L-ala-D-glu-meso-2,6-diaminopimeloyl-D-ala-D-ala + 0.139553 UTP + 0.409798 L-Valine + 0.000330231 Zinc => 52.2462 ADP + 52.2462 H+ + 52.242 Phosphate + 0.749462 Diphosphate